L-valine biosynthesis in Cyanidiococcus yangmingshanensis

Class: Amino-acid biosynthesis. Proteins placed by automatic annotation (unreviewed entries).

Sub-pathway: L-valine from pyruvate
Step 3 of 4: dihydroxy-acid dehydratase (EC 4.2.1.9). Genes: F1559_002115 (A0A7J7IGN8)
  (2R)-2,3-dihydroxy-3-methylbutanoate = 3-methyl-2-oxobutanoate + H2O [RHEA:24809]
  (2R,3R)-2,3-dihydroxy-3-methylpentanoate = (S)-3-methyl-2-oxopentanoate + H2O [RHEA:27694]

Not placed at a step:
Other members. Genes: ILV5 (F1559_004640, A0A7J7IQH6)
